AMP biosynthesis via salvage pathway in Paramixta manurensis

Class: Purine metabolism. Proteins placed by automatic annotation (unreviewed entries).

Sub-pathway: AMP from ADP
Step 1 of 1: adenylate kinase (EC 2.7.4.3). Genes: adk (PMPD1_1257, A0A6M8UHD8)
  AMP + ATP = 2 ADP [RHEA:12973]

Sub-pathway: AMP from adenine
Step 1 of 1: adenine phosphoribosyltransferase (EC 2.4.2.7). Genes: apt (PMPD1_1249, A0A6M8U9I9)
  AMP + diphosphate = 5-phospho-alpha-D-ribose 1-diphosphate + adenine [RHEA:16609]
